Pathway: Valine, leucine and isoleucine degradation - Tistrella mobilis
KEGG pathway tmo00280
Organism: Tistrella mobilis (Prokaryotes > Bacteria > Alphaproteobacteria > Tistrella)
Projected from a reference pathway through KEGG orthologs, so not all of it need apply to this organism.
Class: Metabolism > Amino acid metabolism

## Leucine degradation, leucine => acetoacetate + acetyl-CoA (module M00036, complete in this genome)
1. L-Leucine <=> 4-Methyl-2-oxopentanoate. L-Leucine + 2-Oxoglutarate <=> 4-Methyl-2-oxopentanoate + L-Glutamate (R01090, EC 2.6.1.42). Catalysed by branched-chain amino acid aminotransferase: ilvE (TMO_3171), ilvE (TMO_3195), ilvE (TMO_c0139), ilvE (TMO_c0639).
2. 4-Methyl-2-oxopentanoate + Enzyme N6-(lipoyl)lysine => [Dihydrolipoyllysine-residue (2-methylpropanoyl)transferase] S-(3-methylbutanoyl)dihydrolipoyllysine. 4-Methyl-2-oxopentanoate + Thiamin diphosphate <=> 3-Methyl-1-hydroxybutyl-ThPP + CO2 (R07601, EC 1.2.4.4). Catalysed by 2-oxoisovalerate dehydrogenase E1 component subunit alpha: TMO_b0190; 2-oxoisovalerate dehydrogenase E1 component subunit beta: TMO_b0191. Then: 3-Methyl-1-hydroxybutyl-ThPP + Enzyme N6-(lipoyl)lysine <=> [Dihydrolipoyllysine-residue (2-methylpropanoyl)transferase] S-(3-methylbutanoyl)dihydrolipoyllysine + Thiamin diphosphate (R07602, EC 1.2.4.4). Catalysed by 2-oxoisovalerate dehydrogenase E1 component subunit alpha: TMO_b0190; 2-oxoisovalerate dehydrogenase E1 component subunit beta: TMO_b0191.
3. [Dihydrolipoyllysine-residue (2-methylpropanoyl)transferase] S-(3-methylbutanoyl)dihydrolipoyllysine => 3-Methylbutanoyl-CoA + Enzyme N6-(dihydrolipoyl)lysine. 3-Methylbutanoyl-CoA + Enzyme N6-(dihydrolipoyl)lysine <=> CoA + [Dihydrolipoyllysine-residue (2-methylpropanoyl)transferase] S-(3-methylbutanoyl)dihydrolipoyllysine (R04097, EC 2.3.1.168). Catalysed by 2-oxoisovalerate dehydrogenase E2 component (dihydrolipoyl transacylase): TMO_b0192.
4. Enzyme N6-(dihydrolipoyl)lysine => Enzyme N6-(lipoyl)lysine. Enzyme N6-(dihydrolipoyl)lysine + NAD+ <=> Enzyme N6-(lipoyl)lysine + NADH + H+ (R07618, EC 1.8.1.4). Catalysed by dihydrolipoyl dehydrogenase: TMO_1714, TMO_3004, lpdV (TMO_b0193).
5. From the product of step 3: 3-Methylbutanoyl-CoA => 3-Methylcrotonyl-CoA. 3-Methylbutanoyl-CoA + FAD <=> 3-Methylcrotonyl-CoA + FADH2 (R04095, EC 1.3.8.4, 1.3.8.7). Catalysed by acyl-CoA dehydrogenase: TMO_0522, TMO_0646, TMO_0979, TMO_a0301, mmgC (TMO_a0452), TMO_a0520, TMO_b0293, TMO_b0361, TMO_b0391, TMO_c0807; isovaleryl-CoA dehydrogenase: TMO_2579, TMO_a0162.
6. 3-Methylcrotonyl-CoA => 3-Methylglutaconyl-CoA. ATP + 3-Methylcrotonyl-CoA + HCO3- <=> ADP + Orthophosphate + 3-Methylglutaconyl-CoA (R04138, EC 6.4.1.4). Catalysed by 3-methylcrotonyl-CoA carboxylase alpha subunit: TMO_2573; 3-methylcrotonyl-CoA carboxylase beta subunit: TMO_2575, TMO_a0156.
7. 3-Methylglutaconyl-CoA <=> (S)-3-Hydroxy-3-methylglutaryl-CoA. (S)-3-Hydroxy-3-methylglutaryl-CoA <=> 3-Methylglutaconyl-CoA + H2O (R02085, EC 4.2.1.18). Catalysed by methylglutaconyl-CoA hydratase: paaF (TMO_2574).
8. (S)-3-Hydroxy-3-methylglutaryl-CoA => Acetoacetate. (S)-3-Hydroxy-3-methylglutaryl-CoA <=> Acetyl-CoA + Acetoacetate (R01360, EC 4.1.3.4). Catalysed by hydroxymethylglutaryl-CoA lyase: TMO_3202, yngG (TMO_a0285).

## Propanoyl-CoA metabolism, propanoyl-CoA => succinyl-CoA (module M00741, complete in this genome)
1. Propanoyl-CoA => (S)-Methylmalonyl-CoA. ATP + Propanoyl-CoA + HCO3- <=> ADP + Orthophosphate + (S)-Methylmalonyl-CoA (R01859, EC 6.4.1.3). Catalysed by propionyl-CoA carboxylase alpha subunit: TMO_2598; propionyl-CoA carboxylase beta subunit: TMO_2600.
2. (S)-Methylmalonyl-CoA <=> (R)-Methylmalonyl-CoA. (R)-Methylmalonyl-CoA <=> (S)-Methylmalonyl-CoA (R02765, EC 5.1.99.1). Catalysed by methylmalonyl-CoA/ethylmalonyl-CoA epimerase: TMO_1961.
3. (R)-Methylmalonyl-CoA <=> Succinyl-CoA (R00833, EC 5.4.99.2). Catalysed by methylmalonyl-CoA mutase: mutB (TMO_c0831), mutA (TMO_c0832).

## Further reactions
- L-Leucine <=> 4-Methyl-2-oxopentanoate. L-Leucine + H2O + NAD+ <=> 4-Methyl-2-oxopentanoate + Ammonia + NADH + H+ (R01088, EC 1.4.1.9). Catalysed by leucine dehydrogenase: TMO_2570.
- 3-Methyl-2-oxobutanoic acid + Thiamin diphosphate => 2-Methyl-1-hydroxypropyl-ThPP. 3-Methyl-2-oxobutanoic acid + Thiamin diphosphate <=> 2-Methyl-1-hydroxypropyl-ThPP + CO2 (R07599, EC 1.2.4.4). Catalysed by 2-oxoisovalerate dehydrogenase E1 component subunit alpha: TMO_b0190; 2-oxoisovalerate dehydrogenase E1 component subunit beta: TMO_b0191.
- 2-Methyl-1-hydroxypropyl-ThPP + Enzyme N6-(lipoyl)lysine <=> [Dihydrolipoyllysine-residue (2-methylpropanoyl)transferase] S-(2-methylpropanoyl)dihydrolipoyllysine + Thiamin diphosphate (R07600, EC 1.2.4.4). Catalysed by 2-oxoisovalerate dehydrogenase E1 component subunit alpha: TMO_b0190; 2-oxoisovalerate dehydrogenase E1 component subunit beta: TMO_b0191.
- (S)-3-Methyl-2-oxopentanoic acid + Thiamin diphosphate => 2-Methyl-1-hydroxybutyl-ThPP. (S)-3-Methyl-2-oxopentanoic acid + Thiamin diphosphate <=> 2-Methyl-1-hydroxybutyl-ThPP + CO2 (R07603, EC 1.2.4.4). Catalysed by 2-oxoisovalerate dehydrogenase E1 component subunit alpha: TMO_b0190; 2-oxoisovalerate dehydrogenase E1 component subunit beta: TMO_b0191.
- Enzyme N6-(lipoyl)lysine + 2-Methyl-1-hydroxybutyl-ThPP => [Dihydrolipoyllysine-residue (2-methylpropanoyl)transferase] S-(2-methylbutanoyl)dihydrolipoyllysine + Thiamin diphosphate. 2-Methyl-1-hydroxybutyl-ThPP + Enzyme N6-(lipoyl)lysine <=> [Dihydrolipoyllysine-residue (2-methylpropanoyl)transferase] S-(2-methylbutanoyl)dihydrolipoyllysine + Thiamin diphosphate (R07604, EC 1.2.4.4). Catalysed by 2-oxoisovalerate dehydrogenase E1 component subunit alpha: TMO_b0190; 2-oxoisovalerate dehydrogenase E1 component subunit beta: TMO_b0191.
- [Dihydrolipoyllysine-residue (2-methylpropanoyl)transferase] S-(2-methylbutanoyl)dihydrolipoyllysine => (S)-2-Methylbutanoyl-CoA + Enzyme N6-(dihydrolipoyl)lysine. (S)-2-Methylbutanoyl-CoA + Enzyme N6-(dihydrolipoyl)lysine <=> CoA + [Dihydrolipoyllysine-residue (2-methylpropanoyl)transferase] S-(2-methylbutanoyl)dihydrolipoyllysine (R03174, EC 2.3.1.168). Catalysed by 2-oxoisovalerate dehydrogenase E2 component (dihydrolipoyl transacylase): TMO_b0192.
- (S)-2-Methylbutanoyl-CoA => 2-Methylbut-2-enoyl-CoA. (S)-2-Methylbutanoyl-CoA + Acceptor <=> 2-Methylbut-2-enoyl-CoA + Reduced acceptor (R03172, EC 1.3.8.1, 1.3.8.7). Catalysed by butyryl-CoA dehydrogenase: mmgC (TMO_2577); acyl-CoA dehydrogenase: TMO_0522, TMO_0646, TMO_0979, TMO_a0301, mmgC, TMO_a0520, TMO_b0293, TMO_b0361, TMO_b0391, TMO_c0807.
- 2-Methylbut-2-enoyl-CoA => (2S,3S)-3-Hydroxy-2-methylbutanoyl-CoA. (2S,3S)-3-Hydroxy-2-methylbutanoyl-CoA <=> 2-Methylbut-2-enoyl-CoA + H2O (R04204, EC 4.2.1.17). Catalysed by enoyl-CoA hydratase: TMO_3563.
- 2-Methylacetoacetyl-CoA => Propanoyl-CoA + Acetyl-CoA. Propanoyl-CoA + Acetyl-CoA <=> CoA + 2-Methylacetoacetyl-CoA (R00927, EC 2.3.1.16). Catalysed by acetyl-CoA acyltransferase: TMO_2408, TMO_c0429, fadA (TMO_c0784).
- Acetyl-CoA <=> Acetoacetyl-CoA. 2 Acetyl-CoA <=> CoA + Acetoacetyl-CoA (R00238, EC 2.3.1.16, 2.3.1.9). Catalysed by acetyl-CoA C-acetyltransferase: TMO_c0429, phaA (TMO_0154), TMO_2578, TMO_a0517, TMO_b0560, TMO_c0870; acetyl-CoA acyltransferase: TMO_2408, TMO_c0429, fadA.
- [Dihydrolipoyllysine-residue (2-methylpropanoyl)transferase] S-(2-methylpropanoyl)dihydrolipoyllysine => 2-Methylpropanoyl-CoA + Enzyme N6-(dihydrolipoyl)lysine. 2-Methylpropanoyl-CoA + Enzyme N6-(dihydrolipoyl)lysine <=> CoA + [Dihydrolipoyllysine-residue (2-methylpropanoyl)transferase] S-(2-methylpropanoyl)dihydrolipoyllysine (R02662, EC 2.3.1.168). Catalysed by 2-oxoisovalerate dehydrogenase E2 component (dihydrolipoyl transacylase): TMO_b0192.
- 2-Methylpropanoyl-CoA => 2-Methylprop-2-enoyl-CoA. 2-Methylpropanoyl-CoA + Acceptor <=> 2-Methylprop-2-enoyl-CoA + Reduced acceptor (R02661, EC 1.3.8.1, 1.3.8.7). Catalysed by butyryl-CoA dehydrogenase: mmgC; acyl-CoA dehydrogenase: TMO_0522, TMO_0646, TMO_0979, TMO_a0301, mmgC, TMO_a0520, TMO_b0293, TMO_b0361, TMO_b0391, TMO_c0807.
- 2-Methylprop-2-enoyl-CoA => (S)-3-Hydroxyisobutyryl-CoA. 2-Methylprop-2-enoyl-CoA + H2O <=> (S)-3-Hydroxyisobutyryl-CoA (R04224, EC 4.2.1.17). Catalysed by enoyl-CoA hydratase: TMO_3563.
- (S)-3-Hydroxyisobutyrate <=> (S)-Methylmalonate semialdehyde. (S)-3-Hydroxyisobutyrate + NAD+ <=> (S)-Methylmalonate semialdehyde + NADH + H+ (R05066, EC 1.1.1.31). Catalysed by 3-hydroxyisobutyrate dehydrogenase: mmsB (TMO_1371), TMO_2958, TMO_c0493.
- (S)-Methylmalonate semialdehyde => Methylmalonate. (S)-Methylmalonate semialdehyde + NAD+ + H2O <=> Methylmalonate + NADH + H+ (R03869, EC 1.2.1.3). Catalysed by aldehyde dehydrogenase (NAD+): dhaS (TMO_0605).
- Methylmalonate => (R)-Methylmalonyl-CoA. Methylmalonate + CoA + ATP <=> (R)-Methylmalonyl-CoA + AMP + Diphosphate (R03383, EC 6.2.1.-). Catalysed by malonyl-CoA/methylmalonyl-CoA synthetase: TMO_0940.
- 3-Methylcrotonyl-CoA <=> 3-Hydroxyisovaleryl-CoA. 3-Hydroxyisovaleryl-CoA <=> 3-Methylcrotonyl-CoA + H2O (R04137, EC 4.2.1.17). Catalysed by enoyl-CoA hydratase: TMO_3563.
- Acetoacetate <=> Acetoacetyl-CoA. Succinyl-CoA + Acetoacetate <=> Succinate + Acetoacetyl-CoA (R00410, EC 2.8.3.5). Catalysed by 3-oxoacid CoA-transferase subunit A: lpsI (TMO_3160); 3-oxoacid CoA-transferase subunit B: lpsJ (TMO_3159).
- Acetoacetate => Acetoacetyl-CoA. ATP + Acetoacetate + CoA <=> AMP + Diphosphate + Acetoacetyl-CoA (R01357, EC 6.2.1.16). Catalysed by acetoacetyl-CoA synthetase: TMO_1253.
- L-Valine <=> 3-Methyl-2-oxobutanoic acid. L-Valine + 2-Oxoglutarate <=> 3-Methyl-2-oxobutanoic acid + L-Glutamate (R01214, EC 2.6.1.42). Catalysed by branched-chain amino acid aminotransferase: ilvE.
- L-Valine <=> 3-Methyl-2-oxobutanoic acid. L-Valine + H2O + NAD+ <=> 3-Methyl-2-oxobutanoic acid + Ammonia + NADH + H+ (R01434, EC 1.4.1.9). Catalysed by leucine dehydrogenase: TMO_2570.
- 2-Methyl-3-oxopropanoate => Propanoyl-CoA. 2-Methyl-3-oxopropanoate + CoA + NAD+ <=> Propanoyl-CoA + CO2 + NADH + H+ (R00922, EC 1.2.1.27). Catalysed by malonate-semialdehyde dehydrogenase (acetylating) / methylmalonate-semialdehyde dehydrogenase: mmsA (TMO_1373), TMO_a0560, mmsA (TMO_c0380).
- L-Isoleucine <=> (S)-3-Methyl-2-oxopentanoic acid. L-Isoleucine + 2-Oxoglutarate <=> (S)-3-Methyl-2-oxopentanoic acid + L-Glutamate (R02199, EC 2.6.1.42). Catalysed by branched-chain amino acid aminotransferase: ilvE.
- L-3-Aminoisobutanoate <=> (S)-Methylmalonate semialdehyde. L-Alanine + (S)-Methylmalonate semialdehyde <=> Pyruvate + L-3-Aminoisobutanoate (R04187, EC 2.6.1.18). Catalysed by beta-alanine--pyruvate transaminase: TMO_0945, TMO_a0345.

## Modules complete in this genome
- Leucine degradation, leucine => acetoacetate + acetyl-CoA (M00036)
- Propanoyl-CoA metabolism, propanoyl-CoA => succinyl-CoA (M00741)
